Pathway: Cornified envelope formation - Tannerella serpentiformis
KEGG pathway toh04382
Organism: Tannerella serpentiformis (Prokaryotes > Bacteria > Bacteroidota > Tannerella)
Genes are placed on KEGG's reference pathway by orthology. The organism may not use every step.
Only part of this genome's gene assignments is listed here.
Class: Organismal Systems > Development and regeneration

Genes
BCB71_01695: pyridoxal phosphate-dependent aminotransferase family protein [K00654; EC 2.3.1.50]
hutH (BCB71_03465): histidine ammonia-lyase [K01745; EC 4.3.1.3]
